Organism: Longimycelium tulufanense. Proteins placed by automatic annotation (unreviewed entries).

Sub-pathway: 4-amino-2-methyl-5-diphosphomethylpyrimidine from 5-amino-1-(5-phospho-D-ribosyl)imidazole
Step 2 of 3: hydroxymethylpyrimidine kinase (EC 2.7.1.49); phosphooxymethylpyrimidine kinase (EC 2.7.4.7). Genes: thiD (GCM10012275_13580, A0A8J3FTT5)
  4-amino-5-hydroxymethyl-2-methylpyrimidine + ATP = 4-amino-2-methyl-5-(phosphooxymethyl)pyrimidine + ADP + H(+) [RHEA:23096]
  4-amino-2-methyl-5-(phosphooxymethyl)pyrimidine + ATP = 4-amino-2-methyl-5-(diphosphooxymethyl)pyrimidine + ADP [RHEA:19893]

Sub-pathway: thiamine phosphate from 4-amino-2-methyl-5-diphosphomethylpyrimidine and 4-methyl-5-(2-phosphoethyl)-thiazole
Step 1 of 1: thiamine phosphate synthase (EC 2.5.1.3). Genes: thiE (GCM10012275_13660, A0A8J3CAE8)
  4-methyl-5-(2-phosphooxyethyl)-thiazole + 4-amino-2-methyl-5-(diphosphooxymethyl)pyrimidine + H(+) = thiamine phosphate + diphosphate [RHEA:22328]
  2-(2-carboxy-4-methylthiazol-5-yl)ethyl phosphate + 4-amino-2-methyl-5-(diphosphooxymethyl)pyrimidine + 2 H(+) = thiamine phosphate + CO2 + diphosphate [RHEA:47848]
  2-[(2R,5Z)-2-carboxy-4-methylthiazol-5(2H)-ylidene]ethyl phosphate + 4-amino-2-methyl-5-(diphosphooxymethyl)pyrimidine + 2 H(+) = thiamine phosphate + CO2 + diphosphate [RHEA:47844]

Sub-pathway: thiamine diphosphate from thiamine phosphate
Step 1 of 1: thiamine-phosphate kinase (EC 2.7.4.16). Genes: thiL (GCM10012275_09500, A0A8J3C6H6)
  thiamine phosphate + ATP = thiamine diphosphate + ADP [RHEA:15913]

Not placed at a step:
Member: glycine oxidase (EC 1.4.3.19). Genes: thiO (GCM10012275_13650, A0A8J3C951)
  glycine + O2 + H2O = glyoxylate + H2O2 + NH4(+) [RHEA:11532]
Member: phosphomethylpyrimidine synthase (EC 4.1.99.17). Genes: thiC (GCM10012275_13570, A0A8J3CBB5)
  5-amino-1-(5-phospho-beta-D-ribosyl)imidazole + S-adenosyl-L-methionine = 4-amino-2-methyl-5-(phosphooxymethyl)pyrimidine + CO + 5'-deoxyadenosine + formate + L-methionine + 3 H(+) [RHEA:24840]
Member: thiazole synthase (EC 2.8.1.10). Genes: thiG (GCM10012275_13630, A0A8J3FVF3)
  [ThiS sulfur-carrier protein]-C-terminal-Gly-aminoethanethioate + 2-iminoacetate + 1-deoxy-D-xylulose 5-phosphate = [ThiS sulfur-carrier protein]-C-terminal Gly-Gly + 2-[(2R,5Z)-2-carboxy-4-methylthiazol-5(2H)-ylidene]ethyl phosphate + 2 H2O + H(+) [RHEA:26297]

Pathway: thiamine diphosphate biosynthesis (cofactor biosynthesis) in Longimycelium tulufanense.
